A KEGG organism pathway
Organism: Tessaracoccus lapidicaptus (Prokaryotes > Bacteria > Actinomycetota > Tessaracoccus)
Derived from the reference map by orthology, which does not show that the pathway is active here.

Reaction sequence 1:
Step 1: Ammonia => L-Glutamine. ATP + L-Glutamate + Ammonia <=> ADP + Orthophosphate + L-Glutamine (R00253, EC 6.3.1.2). Catalysed by glutamine synthetase: glnA2 (TLA_TLA_02508), glnA (TLA_TLA_02515).
Step 2: L-Glutamine => Carbamoyl phosphate. 2 ATP + L-Glutamine + HCO3- + H2O <=> 2 ADP + Orthophosphate + L-Glutamate + Carbamoyl phosphate (R00575, EC 6.3.5.5). Catalysed by carbamoyl-phosphate synthase large subunit: carB_1 (TLA_TLA_00179), carB_2 (TLA_TLA_01953); carbamoyl-phosphate synthase small subunit: carA_1 (TLA_TLA_00180), carA_2 (TLA_TLA_01954).
Step 3: Carbamoyl phosphate => L-Citrulline. Carbamoyl phosphate + L-Ornithine <=> Orthophosphate + L-Citrulline (R01398, EC 2.1.3.3). Catalysed by ornithine carbamoyltransferase: argF (TLA_TLA_01325).
Step 4: L-Citrulline => N-(L-Arginino)succinate. ATP + L-Citrulline + L-Aspartate <=> AMP + Diphosphate + N-(L-Arginino)succinate (R01954, EC 6.3.4.5). Catalysed by argininosuccinate synthase: argG (TLA_TLA_01307).
Step 5: N-(L-Arginino)succinate => L-Arginine. N-(L-Arginino)succinate <=> Fumarate + L-Arginine (R01086, EC 4.3.2.1). Catalysed by argininosuccinate lyase: argH (TLA_TLA_00506).
Step 6: L-Arginine => CO2 + Ammonia. L-Arginine + 2 H2O <=> L-Ornithine + CO2 + 2 Ammonia (R13308, EC 3.5.3.27). Catalysed by arginine dihydrolase: TLA_TLA_01163.

Reaction sequence 2:
Step 1: L-Glutamate => N-Acetyl-L-glutamate. Acetyl-CoA + L-Glutamate <=> CoA + N-Acetyl-L-glutamate (R00259, EC 2.3.1.1). Catalysed by glutamate N-acetyltransferase / amino-acid N-acetyltransferase: argJ (TLA_TLA_00510).
Step 2: N-Acetyl-L-glutamate => N-Acetyl-L-glutamate 5-phosphate. ATP + N-Acetyl-L-glutamate <=> ADP + N-Acetyl-L-glutamate 5-phosphate (R02649, EC 2.7.2.8). Catalysed by acetylglutamate kinase: argB (TLA_TLA_00509).
Step 3: N-Acetyl-L-glutamate 5-phosphate => N-Acetyl-L-glutamate 5-semialdehyde. N-Acetyl-L-glutamate 5-semialdehyde + Orthophosphate + NADP+ <=> N-Acetyl-L-glutamate 5-phosphate + NADPH + H+ (R03443, EC 1.2.1.38). Catalysed by N-acetyl-gamma-glutamyl-phosphate reductase: argC (TLA_TLA_00511).
Step 4: N-Acetyl-L-glutamate 5-semialdehyde => N-Acetylornithine. N-Acetylornithine + 2-Oxoglutarate <=> N-Acetyl-L-glutamate 5-semialdehyde + L-Glutamate (R02283, EC 2.6.1.11). Catalysed by acetylornithine/N-succinyldiaminopimelate aminotransferase: argD (TLA_TLA_00508).
Step 5: N-Acetylornithine <=> L-Ornithine. N-Acetylornithine + L-Glutamate <=> L-Ornithine + N-Acetyl-L-glutamate (R02282, EC 2.3.1.35). Catalysed by glutamate N-acetyltransferase / amino-acid N-acetyltransferase: argJ.

Further reactions:
  Ammonia <=> Carbamoyl phosphate. ATP + Ammonia + HCO3- <=> ADP + Carbamoyl phosphate + H2O (R00150, EC 2.7.2.2). Catalysed by carbamate kinase: arcC1 (TLA_TLA_01538).
  L-Glutamate <=> Ammonia. L-Glutamate + NADP+ + H2O <=> 2-Oxoglutarate + Ammonia + NADPH + H+ (R00248, EC 1.4.1.4). Catalysed by glutamate dehydrogenase (NADP+): gdh (TLA_TLA_02718).
  L-Glutamine => Ammonia. L-Glutamine + H2O <=> L-Glutamate + Ammonia (R00256, EC 3.5.1.2, 6.3.5.5). Catalysed by carbamoyl-phosphate synthase large subunit: carB_1, carB_2; carbamoyl-phosphate synthase small subunit: carA_1, carA_2; phosphoribosylformylglycinamidine synthase subunit PurQ / glutaminase: purQ (TLA_TLA_02292).

Name of this pathway: Arginine biosynthesis - Tessaracoccus lapidicaptus
KEGG pathway tla00220
Class: Metabolism > Amino acid metabolism

Modules complete in this genome:
  Ornithine biosynthesis, glutamate => ornithine (M00028)
  Arginine biosynthesis, ornithine => arginine (M00844)
  Ornithine-ammonia cycle (M00978)
